DNA damage response > nucleotide excision repair (NER) > transcription-coupled nucleotide excision repair (TC-NER) > DNA repair protein (CSA)
Amborella trichopoda, MapMan bin assignment (PLAZA 5.0)

Identifier: 14.6.2.1
Parent bin: DNA damage response > nucleotide excision repair (NER) > transcription-coupled nucleotide excision repair (TC-NER)

Genes assigned to this bin (1):
- ATR0820G216
